Phytohormone action > brassinosteroid > biosynthesis > steroid 5-alpha-reductase (DET2)
Magnolia biondii, MapMan bin assignment (PLAZA 5.0)

Identifier: 11.3.1.3
Parent bin: Phytohormone action > brassinosteroid > biosynthesis

Genes assigned to this bin (1):
- MBI05_g03439_MAGBIO
